# Phenylalanine, tyrosine and tryptophan biosynthesis - Clostridium novyi
KEGG pathway cno00400
Organism: Clostridium novyi (Prokaryotes > Bacteria > Clostridia > Clostridium)
Genes are placed on KEGG's reference pathway by orthology. The organism may not use every step.
Class: Metabolism > Amino acid metabolism

Shikimate pathway, phosphoenolpyruvate + erythrose-4P => chorismate (module M00022, partly present)
1. Phosphoenolpyruvate + D-Erythrose 4-phosphate => 2-Dehydro-3-deoxy-D-arabino-heptonate 7-phosphate. Phosphoenolpyruvate + D-Erythrose 4-phosphate + H2O <=> 2-Dehydro-3-deoxy-D-arabino-heptonate 7-phosphate + Orthophosphate (R01826, EC 2.5.1.54). Catalysed by 3-deoxy-7-phosphoheptulonate synthase: NT01CX_0627.
2. 2-Dehydro-3-deoxy-D-arabino-heptonate 7-phosphate => 3-Dehydroquinate. 2-Dehydro-3-deoxy-D-arabino-heptonate 7-phosphate <=> 3-Dehydroquinate + Orthophosphate (R03083, EC 4.2.3.4). Catalysed by 3-dehydroquinate synthase: aroB (NT01CX_0625).
3. 3-Dehydroquinate <=> 3-Dehydroshikimate. 3-Dehydroquinate <=> 3-Dehydroshikimate + H2O (R03084, EC 4.2.1.10). Catalysed by 3-dehydroquinate dehydratase I: aroD (NT01CX_1316).
4. 3-Dehydroshikimate <=> Shikimate. Reaction R02413. No gene is listed for this step.
5. Shikimate => Shikimate 3-phosphate. ATP + Shikimate <=> ADP + Shikimate 3-phosphate (R02412, EC 2.7.1.71). Catalysed by shikimate kinase: aroK (NT01CX_0620).
6. Shikimate 3-phosphate <=> 5-O-(1-Carboxyvinyl)-3-phosphoshikimate. Phosphoenolpyruvate + Shikimate 3-phosphate <=> Orthophosphate + 5-O-(1-Carboxyvinyl)-3-phosphoshikimate (R03460, EC 2.5.1.19). Catalysed by 3-phosphoshikimate 1-carboxyvinyltransferase: aroA (NT01CX_0624).
7. 5-O-(1-Carboxyvinyl)-3-phosphoshikimate => Chorismate. 5-O-(1-Carboxyvinyl)-3-phosphoshikimate <=> Chorismate + Orthophosphate (R01714, EC 4.2.3.5). Catalysed by chorismate synthase: aroC (NT01CX_0623).

Phenylalanine biosynthesis, chorismate => phenylpyruvate => phenylalanine (module M00024, partly present)
1. Chorismate <=> Prephenate (R01715, EC 5.4.99.5). Catalysed by chorismate mutase: NT01CX_0622; chorismate mutase: NT01CX_1681.
2. Prephenate => Phenylpyruvate. Prephenate <=> Phenylpyruvate + H2O + CO2 (R01373, EC 4.2.1.51). Catalysed by prephenate dehydratase: NT01CX_0270.
3. Phenylpyruvate <=> L-Phenylalanine. L-Phenylalanine + 2-Oxoglutarate <=> Phenylpyruvate + L-Glutamate (R00694, EC 2.6.1.1, 2.6.1.9). Catalysed by aspartate aminotransferase: NT01CX_2120, NT01CX_2121; histidinol-phosphate aminotransferase: hisC (NT01CX_1063); aspartate aminotransferase: NT01CX_0284.

Tyrosine biosynthesis, chorismate => HPP => tyrosine (module M00025, partly present)
1. Chorismate <=> Prephenate. Reaction R01715 (NT01CX_0622, NT01CX_1681), as in step 1 of module M00024.
2. Prephenate <=> 3-(4-Hydroxyphenyl)pyruvate. Prephenate + NAD+ <=> 3-(4-Hydroxyphenyl)pyruvate + CO2 + NADH + H+ (R01728, EC 1.3.1.12). Catalysed by prephenate dehydrogenase: NT01CX_0626.
3. 3-(4-Hydroxyphenyl)pyruvate <=> L-Tyrosine. L-Tyrosine + 2-Oxoglutarate <=> 3-(4-Hydroxyphenyl)pyruvate + L-Glutamate (R00734, EC 2.6.1.1, 2.6.1.9). Catalysed by aspartate aminotransferase: NT01CX_2120, NT01CX_2121; histidinol-phosphate aminotransferase: hisC; aspartate aminotransferase: NT01CX_0284.

Further reactions
* Indoleglycerol phosphate <=> L-Tryptophan. L-Serine + Indoleglycerol phosphate <=> L-Tryptophan + D-Glyceraldehyde 3-phosphate + H2O (R02722, EC 4.2.1.20). Catalysed by tryptophan synthase beta chain: trpB (NT01CX_1342).
* L-Arogenate => L-Phenylalanine. L-Arogenate <=> L-Phenylalanine + H2O + CO2 (R00691, EC 4.2.1.51). Catalysed by prephenate dehydratase: NT01CX_0270.
* Indoleglycerol phosphate <=> Indole. Indoleglycerol phosphate <=> Indole + D-Glyceraldehyde 3-phosphate (R02340, EC 4.2.1.20). Catalysed by tryptophan synthase beta chain: trpB.
* Indole => L-Tryptophan. L-Serine + Indole <=> L-Tryptophan + H2O (R00674, EC 4.2.1.20). Catalysed by tryptophan synthase beta chain: trpB.
